Pathway: Phenylalanine metabolism - Macrococcus sp. IME1552
KEGG pathway macr00360
Organism: Macrococcus sp. IME1552 (Prokaryotes > Bacteria > Bacilli > Macrococcus)
Genes are placed on KEGG's reference pathway by orthology. The organism may not use every step.
Class: Metabolism > Amino acid metabolism

## Reactions
(3S)-3-Hydroxyadipyl-CoA => 3-Oxoadipyl-CoA. (3S)-3-Hydroxyadipyl-CoA + NAD+ <=> 3-Oxoadipyl-CoA + NADH + H+ (R06941, EC 1.1.1.157). Catalysed by 3-hydroxybutyryl-CoA dehydrogenase: BHM04_08050.
Phenylpyruvate <=> L-Phenylalanine. L-Phenylalanine + 2-Oxoglutarate <=> Phenylpyruvate + L-Glutamate (R00694, EC 2.6.1.1, 2.6.1.9). Catalysed by aspartate aminotransferase: BHM04_03595; histidinol-phosphate aminotransferase: BHM04_07190.
D-Phenylalanine <=> Phenylpyruvate. D-Phenylalanine + 2-Oxoglutarate <=> Phenylpyruvate + D-Glutamate (R01582, EC 2.6.1.21). Catalysed by D-alanine transaminase: BHM04_01730.
